Osteoclast differentiation - Odobenus rosmarus divergens (Pacific walrus)
KEGG pathway oro04380
Organism: Odobenus rosmarus divergens (Pacific walrus) (Eukaryotes > Animals > Mammals > Carnivora)
Derived from the reference map by orthology, which does not show that the pathway is active here.
Class: Organismal Systems > Development and regeneration

Interactions and regulation (reference wiring, genes placed by orthology)
  Key: -> activation, -| inhibition, => induced expression, =| repressed expression, --- binding, -+- dissociation, ..> indirect effect, -/- lost interaction, ... state change.
  CSF1 -> CSF1R
  CSF1R -> GRB2; PIK3R1 group (PIK3R1, PIK3R2, PIK3R3, PIK3CA, PIK3CB, PIK3CD) (indirect effect)
  GRB2 -> MAPK1/MAPK3 (indirect effect)
  PIK3R1 group -> AKT2/AKT3/AKT1 (indirect effect)
  IFNG -> IFNGR1
  IFNGR1 -> STAT1 (indirect effect)
  STAT1 -| TRAF6/TRAF2 (indirect effect)
  TRAF6/TRAF2 -> the complex of MAP3K7 + TAB1/TAB2
  TRAF6/TRAF2 --- LCK/FYN; GAB2
  TRAF6/TRAF2 -> RAC1/101366544 [RAC1]; MAP3K14 (indirect effect)
  LCK/FYN -> PIK3R1 group (indirect effect)
  MAP3K14 -> CHUK (phosphorylation)
  CHUK -> RELB/NFKB2 (phosphorylation)
  RELB/NFKB2 => NFATC1; IFNB1
  GAB2 --- PLCG2
  RAC1/101366544 [RAC1] -> NOX1 group (NOX1, NCF2, NCF1, NCF4, 101364731 [CYBA])
  IL1A/IL1B -> IL1R1
  IL1R1 -> TRAF6/TRAF2 (indirect effect)
  CYLD -| TRAF6/TRAF2
  CYLD --- SQSTM1
  SQSTM1 --- TRAF6/TRAF2
  TNF -> TNFRSF1A
  TNFRSF1A -> TRAF6/TRAF2
  TGFB1/TGFB2 -> TGFBR1/TGFBR2
  TNFRSF11B -| TNFSF11
  TNFSF11 -> TNFRSF11A
  TNFRSF11A -> TRAF6/TRAF2
  TNFRSF11A -> BTK/TEC/101372053 [TEC] (indirect effect)
  TNFRSF11A -> FCGR2B/101381082 [FCGR1A]/101363133 [FCGR3]; TYROBP (phosphorylation, indirect effect)
  BTK/TEC/101372053 [TEC] -> PLCG2 (phosphorylation)
  BTK/TEC/101372053 [TEC] --- BLNK/LCP2
  BLNK/LCP2 --- PLCG2
  FHL2 -| TRAF6/TRAF2
  MAP3K7 -> MAP2K1; MAP2K6; MAP2K7 (phosphorylation, indirect effect)
  MAP3K7 -> IKBKB (phosphorylation)
  IKBKB phosphorylates NFKBIA
  NFKBIA -+- NFKB1/RELA
  NFKB1/RELA => NFATC1; IFNB1
  MAP2K6 -> MAPK13 group (MAPK13, MAPK14, MAPK11, MAPK12) (phosphorylation)
  MAPK13 group -> FOS group (FOS, FOSL1, FOSL2, FOSB, JUN, JUND, JUNB) (phosphorylation)
  FOS group => NFATC1; IFNB1; CTSK; ACP5; CALCR; ITGB3
  MAP2K7 -> MAPK10/MAPK8/MAPK9 (phosphorylation)
  MAPK10/MAPK8/MAPK9 -> FOS group (phosphorylation)
  the complex of OSCAR group (OSCAR, 101371768 [LILR], 101372316 [LILR], 101372605 [LILR], 101372843 [LILR], 101373702 [LILR], 101373990 [LILR], 101382920 [LILR]) + FCGR2B/101381082 [FCGR1A]/101363133 [FCGR3] --- SYK
  SYK -> BLNK/LCP2 (phosphorylation)
  the complex of TREM2 group (TREM2, SIRPA, 101362905 [SIRPA_B1_G], 101372528 [SIRPA_B1_G], 101376031 [SIRPA_B1_G], 101376317 [SIRPA_B1_G], 101381449 [SIRPA_B1_G], 101385492 [SIRPA_B1_G]) + TYROBP --- SYK
  Hydrogen peroxide -> MAPK13 group; MAPK10/MAPK8/MAPK9 (indirect effect)
  PPP3CA group (PPP3CA, PPP3CB, PPP3CC, PPP3R2, PPP3R1) -> NFATC1 (dephosphorylation)
  NFATC1 => CTSK; ACP5; CALCR; ITGB3
  IFNB1 -> IFNAR1/IFNAR2
  IFNAR1/IFNAR2 --- JAK1/TYK2
  JAK1/TYK2 -> STAT1/STAT2 (phosphorylation)
  STAT1/STAT2 --- IRF9
  IRF9 -| FOS (indirect effect)
  SOCS1/SOCS3 --- JAK1/TYK2
  CAMK4 -> CREB1 (phosphorylation)
  CREB1 => CTSK; ACP5; CALCR; ITGB3; FOS
  PPARG => FOS

Genes
  PIK3CA (101370689): phosphatidylinositol 4,5-bisphosphate 3-kinase catalytic subunit alpha isoform [K00922; EC 2.7.1.153]
  PIK3CB (101385241): phosphatidylinositol 4,5-bisphosphate 3-kinase catalytic subunit beta isoform isoform X1 [K00922; EC 2.7.1.153]
  PIK3CD (101385267): phosphatidylinositol 4,5-bisphosphate 3-kinase catalytic subunit delta isoform [K00922; EC 2.7.1.153]
  CTSK (101371209): cathepsin K [K01371; EC 3.4.22.38]
  NFKB1 (101371488): nuclear factor NF-kappa-B p105 subunit isoform X1 [K02580]
  PIK3R1 (101370100): phosphatidylinositol 3-kinase regulatory subunit alpha isoform X1 [K02649]
  PIK3R2 (101371800): phosphatidylinositol 3-kinase regulatory subunit beta [K02649]
  PIK3R3 (101374787): phosphatidylinositol 3-kinase regulatory subunit gamma [K02649]
  TNF (101368209): tumor necrosis factor [K03156]
  TNFRSF1A (101386839): tumor necrosis factor receptor superfamily member 1A [K03158]
  TRAF2 (101371938): TNF receptor-associated factor 2 [K03173; EC 2.3.2.27]
  TRAF6 (101362953): TNF receptor-associated factor 6 [K03175; EC 2.3.2.27]
  PPP3CA (101363063): serine/threonine-protein phosphatase 2B catalytic subunit alpha isoform isoform X1 [K04348; EC 3.1.3.16]
  PPP3CB (101363831): serine/threonine-protein phosphatase 2B catalytic subunit beta isoform isoform X2 [K04348; EC 3.1.3.16]
  PPP3CC (101385000): serine/threonine-protein phosphatase 2B catalytic subunit gamma isoform isoform X2 [K04348; EC 3.1.3.16]
  GRB2 (101362094): growth factor receptor-bound protein 2 isoform X1 [K04364]
  MAP2K1 (101365373): dual specificity mitogen-activated protein kinase kinase 1 isoform X1 [K04368; EC 2.7.12.2]
  MAPK1 (101372573): mitogen-activated protein kinase 1 isoform X1 [K04371; EC 2.7.11.24]
  MAPK3 (101382213): mitogen-activated protein kinase 3 isoform X1 [K04371; EC 2.7.11.24]
  FOS (101366773): proto-oncogene c-Fos isoform X1 [K04379]
  IL1A (101382716): interleukin-1 alpha isoform X1 [K04383]
  IL1R1 (101381751): interleukin-1 receptor type 1 [K04386]
  TGFBR2 (101364575): TGF-beta receptor type-2 [K04388; EC 2.7.11.30]
  101366544: LOW QUALITY PROTEIN: ras-related C3 botulinum toxin substrate 1-like [K04392]
  RAC1 (101378519): ras-related C3 botulinum toxin substrate 1 isoform X1 [K04392]
  TAB1 (101369401): TGF-beta-activated kinase 1 and MAP3K7-binding protein 1 [K04403]
  TAB2 (101369627): TGF-beta-activated kinase 1 and MAP3K7-binding protein 2 [K04404]
  MAP3K7 (101376824): mitogen-activated protein kinase kinase kinase 7 isoform X1 [K04427; EC 2.7.11.25]
  MAP2K7 (101382078): dual specificity mitogen-activated protein kinase kinase 7 isoform X1 [K04431; EC 2.7.12.2]
  MAP2K6 (101382167): dual specificity mitogen-activated protein kinase kinase 6 [K04433; EC 2.7.12.2]
  MAPK10 (101367488): mitogen-activated protein kinase 10 isoform X1 [K04440; EC 2.7.11.24]
  MAPK8 (101374143): mitogen-activated protein kinase 8 isoform X3 [K04440; EC 2.7.11.24]
  MAPK9 (101376185): mitogen-activated protein kinase 9 isoform X2 [K04440; EC 2.7.11.24]
  MAPK13 (101377143): mitogen-activated protein kinase 13 isoform X1 [K04441; EC 2.7.11.24]
  MAPK14 (101377430): mitogen-activated protein kinase 14 isoform X1 [K04441; EC 2.7.11.24]
  MAPK11 (101382259): mitogen-activated protein kinase 11 isoform X1 [K04441; EC 2.7.11.24]
  MAPK12 (101382558): mitogen-activated protein kinase 12 [K04441; EC 2.7.11.24]
  NFATC1 (101385449): nuclear factor of activated T-cells, cytoplasmic 1 [K04446]
  JUN (101368207): transcription factor AP-1 isoform X1 [K04448]
  JUND (101373268): LOW QUALITY PROTEIN: transcription factor jun-D [K04449]
  AKT2 (101374757): RAC-beta serine/threonine-protein kinase isoform X1 [K04456; EC 2.7.11.1]
  AKT3 (101382320): RAC-gamma serine/threonine-protein kinase isoform X1 [K04456; EC 2.7.11.1]
  AKT1 (101383166): RAC-alpha serine/threonine-protein kinase isoform X1 [K04456; EC 2.7.11.1]
  MAP3K14 (101363246): mitogen-activated protein kinase kinase kinase 14 [K04466; EC 2.7.11.25]
  CHUK (101364103): inhibitor of nuclear factor kappa-B kinase subunit alpha [K04467; EC 2.7.11.10]
  NFKB2 (101381073): nuclear factor NF-kappa-B p100 subunit [K04469]
  FOSL1 (101376576): fos-related antigen 1 isoform X1 [K04502]
  IL1B (101383005): interleukin-1 beta [K04519]
  CALCR (101376769): calcitonin receptor [K04576]
  TGFBR1 (101379465): TGF-beta receptor type-1 isoform X2 [K04674; EC 2.7.11.30]
  IFNG (101382125): interferon gamma [K04687]
  IRF9 (101379624): interferon regulatory factor 9 isoform X1 [K04693]
  SOCS1 (101376722): suppressor of cytokine signaling 1 [K04694]
  SOCS3 (101364487): suppressor of cytokine signaling 3 [K04696]
  NFKBIA (101384149): NF-kappa-B inhibitor alpha [K04734]
  RELA (101381225): transcription factor p65 [K04735]
  ITPR1 (101367743): inositol 1,4,5-trisphosphate receptor type 1 isoform X1 [K04958]
  ITPR2 (101377380): inositol 1,4,5-trisphosphate receptor type 2 [K04959]
  ITPR3 (101380808): inositol 1,4,5-trisphosphate receptor type 3 isoform X2 [K04960]
  CSF1R (101374504): macrophage colony-stimulating factor 1 receptor [K05090; EC 2.7.10.1]
  IFNAR1 (101370046): interferon alpha/beta receptor 1 [K05130]
  IFNAR2 (101386107): interferon alpha/beta receptor 2 [K05131]
  IFNGR1 (101375882): interferon gamma receptor 1 [K05132]
  TNFRSF11A (101379212): tumor necrosis factor receptor superfamily member 11A [K05147]
  TNFRSF11B (101374351): tumor necrosis factor receptor superfamily member 11B [K05148]
  IFNB1 (101374900): interferon beta [K05415]
  CSF1 (101365427): macrophage colony-stimulating factor 1 isoform X1 [K05453]
  TNFSF11 (101376926): tumor necrosis factor ligand superfamily member 11 [K05473]
  FYN (101362244): tyrosine-protein kinase Fyn isoform X1 [K05703; EC 2.7.10.2]
  ATP2A2 (101365162): sarcoplasmic/endoplasmic reticulum calcium ATPase 2 isoform X2 [K05853; EC 7.2.2.10]
  ATP2A1 (101375916): sarcoplasmic/endoplasmic reticulum calcium ATPase 1 isoform X1 [K05853; EC 7.2.2.10]
  ATP2A3 (101384489): sarcoplasmic/endoplasmic reticulum calcium ATPase 3 isoform X1 [K05853; EC 7.2.2.10]
  SYK (101373095): tyrosine-protein kinase SYK isoform X1 [K05855; EC 2.7.10.2]
  LCK (101383028): tyrosine-protein kinase Lck [K05856; EC 2.7.10.2]
  PLCG2 (101378505): 1-phosphatidylinositol 4,5-bisphosphate phosphodiesterase gamma-2 [K05859; EC 3.1.4.11]
  CAMK4 (101369425): calcium/calmodulin-dependent protein kinase type IV [K05869; EC 2.7.11.17]
  CREB1 (101383024): cyclic AMP-responsive element-binding protein 1 isoform X1 [K05870]
  PPP3R2 (101368686): calcineurin subunit B type 2 [K06268]
  PPP3R1 (101386271): calcineurin subunit B type 1 isoform X1 [K06268]
  101363133: low affinity immunoglobulin gamma Fc region receptor III-like isoform X2 [K06463]
  ITGB3 (101369957): integrin beta-3 [K06493]
  101381082: high affinity immunoglobulin gamma Fc receptor I [K06498]
  101371768: LOW QUALITY PROTEIN: leukocyte immunoglobulin-like receptor subfamily A member 6 [K06512]
  101372316: LOW QUALITY PROTEIN: leukocyte immunoglobulin-like receptor subfamily A member 6 [K06512]
  101372605: leukocyte immunoglobulin-like receptor subfamily A member 6 [K06512]
  101372843: leukocyte immunoglobulin-like receptor subfamily A member 6 [K06512]
  101373702: LOW QUALITY PROTEIN: leukocyte immunoglobulin-like receptor subfamily A member 6 [K06512]
  101373990: leukocyte immunoglobulin-like receptor subfamily A member 5 [K06512]
  101382920: leukocyte immunoglobulin-like receptor subfamily A member 6 [K06512]
  101362905: tyrosine-protein phosphatase non-receptor type substrate 1-like [K06551]
  101372528: signal-regulatory protein beta-1 isoform 3-like [K06551]
  101376031: LOW QUALITY PROTEIN: tyrosine-protein phosphatase non-receptor type substrate 1-like [K06551]
  101376317: signal-regulatory protein beta-1 isoform 3-like [K06551]
  SIRPA (101379122): tyrosine-protein phosphatase non-receptor type substrate 1 isoform X2 [K06551]
  101381449: signal-regulatory protein beta-1 isoform 3 [K06551]
  101385492: tyrosine-protein phosphatase non-receptor type substrate 1-like [K06551]
  IKBKB (101375346): inhibitor of nuclear factor kappa-B kinase subunit beta isoform X1 [K07209; EC 2.7.11.10]
  IKBKG (101384959): NF-kappa-B essential modulator isoform X2 [K07210]
  LCP2 (101382270): lymphocyte cytosolic protein 2 [K07361]
  101372053: LOW QUALITY PROTEIN: tyrosine-protein kinase Tec-like [K07364; EC 2.7.10.2]
  TEC (101379699): tyrosine-protein kinase Tec [K07364; EC 2.7.10.2]
  BTK (101368233): tyrosine-protein kinase BTK isoform X2 [K07370; EC 2.7.10.2]
  BLNK (101368276): B-cell linker protein isoform X1 [K07371]
  TYROBP (101378429): TYRO protein tyrosine kinase binding protein [K07992]
  NOX1 (101368505): NADPH oxidase 1 isoform X1 [K08008]
  101364731: cytochrome b-245, alpha polypeptide [K08009]
  NCF2 (101385575): neutrophil cytosol factor 2 isoform X1 [K08010]
  NCF1 (101376795): neutrophil cytosol factor 1 [K08011]
  NCF4 (101363941): neutrophil cytosol factor 4 [K08012]
  GAB2 (101369662): GRB2-associated-binding protein 2 [K08091]
  PPARG (101370284): peroxisome proliferator-activated receptor gamma isoform X1 [K08530]
  CYLD (101374331): ubiquitin carboxyl-terminal hydrolase CYLD isoform X1 [K08601; EC 3.4.19.12]
  JUNB (101371082): transcription factor jun-B [K09028]
  FOSB (101378925): protein fosB isoform X1 [K09029]
  FOSL2 (101373500): fos-related antigen 2 isoform X1 [K09030]
  RELB (101384789): transcription factor RelB [K09253]
  SPI1 (101375564): transcription factor PU.1 isoform X2 [K09438]
  MITF (101372297): microphthalmia-associated transcription factor isoform X2 [K09455]
  JAK1 (101365648): tyrosine-protein kinase JAK1 [K11217; EC 2.7.10.2]
  TYK2 (101377296): non-receptor tyrosine-protein kinase TYK2 isoform X1 [K11219; EC 2.7.10.2]
  STAT1 (101378785): signal transducer and activator of transcription 1-alpha/beta [K11220]
  STAT2 (101368050): signal transducer and activator of transcription 2 isoform X1 [K11221]
  FCGR2B (101363428): low affinity immunoglobulin gamma Fc region receptor II-b isoform X3 [K12560]
  TGFB1 (101385166): transforming growth factor beta-1 [K13375]
  TGFB2 (101380860): transforming growth factor beta-2 isoform X1 [K13376]
  OSCAR (101371422): osteoclast-associated immunoglobulin-like receptor [K14377]
  TREM2 (101362909): triggering receptor expressed on myeloid cells 2 [K14378]
  ACP5 (101365788): tartrate-resistant acid phosphatase type 5 [K14379; EC 3.1.3.2]
  FHL2 (101375704): four and a half LIM domains protein 2 [K14380]
  SQSTM1 (101378511): sequestosome-1 [K14381]
  NFATC2 (101379396): nuclear factor of activated T-cells, cytoplasmic 2 isoform X1 [K17332]
  TMEM64 (101385377): transmembrane protein 64 [K26770]
